# Taurine and hypotaurine metabolism - Hafnia alvei
KEGG pathway hav00430
Organism: Hafnia alvei (Prokaryotes > Bacteria > Enterobacteria > Hafnia)
Derived from the reference map by orthology, which does not show that the pathway is active here.
Only part of this genome's gene assignments is listed here.
Class: Metabolism > Metabolism of other amino acids

Phosphate acetyltransferase-acetate kinase pathway, acetyl-CoA => acetate (module M00579, complete in this genome)
Step 1: Acetyl-CoA <=> Acetyl phosphate. Acetyl-CoA + Orthophosphate <=> CoA + Acetyl phosphate (R00230, EC 2.3.1.8). Catalysed by phosphate acetyltransferase: AT03_14795.
Step 2: Acetyl phosphate <=> Acetate. ATP + Acetate <=> ADP + Acetyl phosphate (R00315, EC 2.7.2.1). Catalysed by acetate kinase: AT03_14790.

Further reactions
* L-Cysteate => Taurine. L-Cysteate <=> Taurine + CO2 (R01682, EC 4.1.1.15). Catalysed by glutamate decarboxylase: AT03_19075.
* Taurine => Aminoacetaldehyde + Sulfite. Taurine + 2-Oxoglutarate + Oxygen <=> Sulfite + Aminoacetaldehyde + Succinate + CO2 (R05320, EC 1.14.11.17). Catalysed by taurine dioxygenase: tauD (AT03_20395).
* 3-Sulfino-L-alanine => Hypotaurine. 3-Sulfino-L-alanine <=> Hypotaurine + CO2 (R02466, EC 4.1.1.15). Catalysed by glutamate decarboxylase: AT03_19075.

Modules complete in this genome
* Phosphate acetyltransferase-acetate kinase pathway, acetyl-CoA => acetate (M00579)
